Organism: Rattus norvegicus (translated from human by orthology)
Evidence: text mining, prediction, high-throughput screens or automatic expansion of pathway diagrams; not curated as such by hand

Text-mined or predicted regulation:
1. Transcription factors without a cited paper, each regulates transcription of [this gene product]: E2f4, Esr1, Ets1, Foxa1 [PAZAR, DoRothEA confidence D]; Etv1, Tead2 [ReMap, DoRothEA confidence D]; Hnf4a [ENCODE-proximal, PAZAR, DoRothEA confidence D]; Hnf4g, Setdb1 [ENCODE-proximal]

Target: A6KLF1
Identifier: A6KLF1